ACBD5: predicted functional interactions
Reactome functional interaction network. Organism: Homo sapiens.

- ACBD5 has a predicted functional interaction (classifier score) with ACBD4 (0.92), PEX5 (0.89), SMCR8 (0.89).